Organism: Solanum pennellii
Source: PlantRegMap (part 2 of 2)
Method: promoter scan with the factor's binding motif, no further support

Genes with the motif in their promoter, continued:
Sopen06g008300, Sopen06g008660, Sopen06g008700, Sopen06g009260, Sopen06g009310, Sopen06g009420, Sopen06g009560, Sopen06g009700, Sopen06g009840, Sopen06g009880, Sopen06g010040, Sopen06g010090, Sopen06g010220, Sopen06g010310, Sopen06g010320, Sopen06g010410, Sopen06g011030, Sopen06g011710, Sopen06g011970, Sopen06g012190, Sopen06g012770, Sopen06g012790, Sopen06g012950, Sopen06g012960, Sopen06g013130,
Sopen06g013210, Sopen06g013370, Sopen06g013600, Sopen06g013810, Sopen06g013970, Sopen06g014100, Sopen06g014170, Sopen06g014290, Sopen06g014670, Sopen06g014810, Sopen06g015040, Sopen06g015210, Sopen06g015220, Sopen06g015230, Sopen06g015280, Sopen06g015340, Sopen06g016490, Sopen06g016970, Sopen06g017040, Sopen06g017050, Sopen06g017400, Sopen06g017700, Sopen06g017880, Sopen06g017890, Sopen06g018100,
Sopen06g018330, Sopen06g018800, Sopen06g019300, Sopen06g019490, Sopen06g019650, Sopen06g020020, Sopen06g020030, Sopen06g020350, Sopen06g020360, Sopen06g020380, Sopen06g020450, Sopen06g020610, Sopen06g020880, Sopen06g020940, Sopen06g021030, Sopen06g021200, Sopen06g021350, Sopen06g021640, Sopen06g021720, Sopen06g022140, Sopen06g022160, Sopen06g022260, Sopen06g022270, Sopen06g022280, Sopen06g022440,
Sopen06g023030, Sopen06g023150, Sopen06g023530, Sopen06g023680, Sopen06g024100, Sopen06g024170, Sopen06g024530, Sopen06g024550, Sopen06g024730, Sopen06g024880, Sopen06g025250, Sopen06g025280, Sopen06g025540, Sopen06g025590, Sopen06g026430, Sopen06g026640, Sopen06g026650, Sopen06g027050, Sopen06g027130, Sopen06g027310, Sopen06g027480, Sopen06g028020, Sopen06g028230, Sopen06g028570, Sopen06g028590,
Sopen06g028630, Sopen06g028960, Sopen06g029210, Sopen06g029400, Sopen06g029540, Sopen06g029660, Sopen06g030190, Sopen06g030200, Sopen06g030390, Sopen06g030500, Sopen06g030580, Sopen06g030840, Sopen06g030870, Sopen06g030920, Sopen06g031110, Sopen06g031150, Sopen06g031420, Sopen06g031800, Sopen06g032430, Sopen06g032460, Sopen06g032590, Sopen06g032600, Sopen06g032610, Sopen06g032620, Sopen06g032770,
Sopen06g033010, Sopen06g033240, Sopen06g033260, Sopen06g033390, Sopen06g033600, Sopen06g033760, Sopen06g033780, Sopen06g033860, Sopen06g033870, Sopen06g033910, Sopen06g033920, Sopen06g034190, Sopen06g034230, Sopen06g034250, Sopen06g034480, Sopen06g034510, Sopen06g034650, Sopen06g034690, Sopen06g035130, Sopen06g035270, Sopen06g035680, Sopen06g035870, Sopen06g035890, Sopen07g001180, Sopen07g001210,
Sopen07g001370, Sopen07g002210, Sopen07g002340, Sopen07g002890, Sopen07g003120, Sopen07g003150, Sopen07g003740, Sopen07g003860, Sopen07g004070, Sopen07g004260, Sopen07g004430, Sopen07g004550, Sopen07g004570, Sopen07g004810, Sopen07g005510, Sopen07g005670, Sopen07g005740, Sopen07g006100, Sopen07g006300, Sopen07g006410, Sopen07g006590, Sopen07g006620, Sopen07g006670, Sopen07g006910, Sopen07g006920,
Sopen07g006960, Sopen07g007450, Sopen07g007460, Sopen07g007610, Sopen07g007700, Sopen07g007780, Sopen07g007830, Sopen07g007970, Sopen07g008030, Sopen07g008220, Sopen07g008230, Sopen07g008450, Sopen07g009010, Sopen07g009430, Sopen07g009440, Sopen07g009520, Sopen07g009530, Sopen07g009610, Sopen07g009690, Sopen07g010480, Sopen07g010690, Sopen07g010720, Sopen07g011010, Sopen07g011130, Sopen07g011380,
Sopen07g011490, Sopen07g011560, Sopen07g011690, Sopen07g011860, Sopen07g011900, Sopen07g012020, Sopen07g012170, Sopen07g012190, Sopen07g012500, Sopen07g012540, Sopen07g012960, Sopen07g013040, Sopen07g013310, Sopen07g013390, Sopen07g013430, Sopen07g013500, Sopen07g014080, Sopen07g014280, Sopen07g014490, Sopen07g014720, Sopen07g014730, Sopen07g015090, Sopen07g015300, Sopen07g015670, Sopen07g015740,
Sopen07g015770, Sopen07g016330, Sopen07g016450, Sopen07g016770, Sopen07g016800, Sopen07g016990, Sopen07g017080, Sopen07g017200, Sopen07g017420, Sopen07g017440, Sopen07g017700, Sopen07g017920, Sopen07g017990, Sopen07g018240, Sopen07g018270, Sopen07g018320, Sopen07g018530, Sopen07g018820, Sopen07g019420, Sopen07g019840, Sopen07g020570, Sopen07g020870, Sopen07g021220, Sopen07g021230, Sopen07g021400,
Sopen07g021440, Sopen07g021490, Sopen07g021610, Sopen07g021980, Sopen07g022140, Sopen07g022150, Sopen07g022160, Sopen07g022550, Sopen07g022560, Sopen07g023190, Sopen07g023550, Sopen07g023610, Sopen07g023630, Sopen07g023670, Sopen07g023700, Sopen07g023920, Sopen07g023940, Sopen07g024100, Sopen07g024120, Sopen07g024170, Sopen07g024230, Sopen07g024570, Sopen07g024590, Sopen07g024720, Sopen07g025040,
Sopen07g025090, Sopen07g025100, Sopen07g025190, Sopen07g025250, Sopen07g025280, Sopen07g025330, Sopen07g026220, Sopen07g026440, Sopen07g026460, Sopen07g026500, Sopen07g026850, Sopen07g027530, Sopen07g027660, Sopen07g027670, Sopen07g027830, Sopen07g028950, Sopen07g028970, Sopen07g029150, Sopen07g030310, Sopen07g030680, Sopen07g030880, Sopen07g031100, Sopen07g031330, Sopen07g031460, Sopen07g031620,
Sopen07g031720, Sopen07g032000, Sopen07g032020, Sopen07g032030, Sopen07g032200, Sopen07g032280, Sopen07g032380, Sopen07g032610, Sopen07g032750, Sopen07g032810, Sopen07g032900, Sopen07g033340, Sopen07g033490, Sopen07g033690, Sopen07g033800, Sopen07g033880, Sopen07g034160, Sopen07g034220, Sopen07g034390, Sopen07g034730, Sopen07g034740, Sopen08g001050, Sopen08g001210, Sopen08g001230, Sopen08g001250,
Sopen08g001390, Sopen08g001500, Sopen08g001760, Sopen08g001900, Sopen08g002110, Sopen08g002130, Sopen08g002200, Sopen08g002620, Sopen08g002640, Sopen08g003040, Sopen08g003050, Sopen08g003580, Sopen08g003700, Sopen08g003710, Sopen08g003790, Sopen08g003810, Sopen08g003920, Sopen08g004010, Sopen08g004850, Sopen08g004870, Sopen08g005020, Sopen08g005110, Sopen08g005120, Sopen08g005840, Sopen08g006310,
Sopen08g006520, Sopen08g006760, Sopen08g006780, Sopen08g006820, Sopen08g006920, Sopen08g007070, Sopen08g007640, Sopen08g007920, Sopen08g008150, Sopen08g008230, Sopen08g008480, Sopen08g008800, Sopen08g008810, Sopen08g008990, Sopen08g009140, Sopen08g009280, Sopen08g009550, Sopen08g009670, Sopen08g009690, Sopen08g011090, Sopen08g011280, Sopen08g011490, Sopen08g011550, Sopen08g012040, Sopen08g012110,
Sopen08g012120, Sopen08g012480, Sopen08g012720, Sopen08g012760, Sopen08g012860, Sopen08g012920, Sopen08g012930, Sopen08g013270, Sopen08g013350, Sopen08g013490, Sopen08g013520, Sopen08g013550, Sopen08g013760, Sopen08g013870, Sopen08g014000, Sopen08g014120, Sopen08g014450, Sopen08g014530, Sopen08g014540, Sopen08g015510, Sopen08g016180, Sopen08g016190, Sopen08g016690, Sopen08g016990, Sopen08g017760,
Sopen08g017790, Sopen08g018090, Sopen08g018460, Sopen08g018570, Sopen08g018970, Sopen08g018980, Sopen08g019040, Sopen08g019070, Sopen08g019200, Sopen08g019540, Sopen08g019660, Sopen08g020070, Sopen08g020080, Sopen08g020270, Sopen08g020440, Sopen08g021000, Sopen08g021200, Sopen08g021360, Sopen08g021370, Sopen08g021390, Sopen08g021720, Sopen08g021940, Sopen08g022110, Sopen08g022480, Sopen08g022790,
Sopen08g022890, Sopen08g022940, Sopen08g023160, Sopen08g024410, Sopen08g024580, Sopen08g025060, Sopen08g025110, Sopen08g025240, Sopen08g025280, Sopen08g025450, Sopen08g025500, Sopen08g025890, Sopen08g025940, Sopen08g026040, Sopen08g026270, Sopen08g026650, Sopen08g026850, Sopen08g027020, Sopen08g027370, Sopen08g027450, Sopen08g027610, Sopen08g027700, Sopen08g027910, Sopen08g028340, Sopen08g028350,
Sopen08g028780, Sopen08g029050, Sopen08g029150, Sopen08g029200, Sopen08g029360, Sopen08g029520, Sopen08g029640, Sopen08g029650, Sopen08g029820, Sopen08g030040, Sopen08g030380, Sopen08g030490, Sopen08g030590, Sopen08g030610, Sopen08g030880, Sopen08g030890, Sopen08g031120, Sopen08g031300, Sopen08g031310, Sopen08g031500, Sopen09g001450, Sopen09g001520, Sopen09g001590, Sopen09g001600, Sopen09g001650,
Sopen09g001760, Sopen09g001900, Sopen09g001950, Sopen09g002080, Sopen09g002100, Sopen09g002130, Sopen09g002150, Sopen09g002270, Sopen09g002280, Sopen09g002930, Sopen09g003150, Sopen09g003300, Sopen09g003610, Sopen09g003740, Sopen09g004180, Sopen09g004390, Sopen09g004410, Sopen09g004440, Sopen09g004660, Sopen09g004740, Sopen09g004770, Sopen09g004800, Sopen09g004870, Sopen09g005130, Sopen09g005190,
Sopen09g005360, Sopen09g005400, Sopen09g005430, Sopen09g005550, Sopen09g006430, Sopen09g006600, Sopen09g007080, Sopen09g007100, Sopen09g007540, Sopen09g008440, Sopen09g008460, Sopen09g008810, Sopen09g008820, Sopen09g009080, Sopen09g009400, Sopen09g009430, Sopen09g009800, Sopen09g009830, Sopen09g010690, Sopen09g011040, Sopen09g011410, Sopen09g011450, Sopen09g012040, Sopen09g012180, Sopen09g012660,
Sopen09g012950, Sopen09g012980, Sopen09g013430, Sopen09g013500, Sopen09g013550, Sopen09g014090, Sopen09g014160, Sopen09g014280, Sopen09g014290, Sopen09g014640, Sopen09g014730, Sopen09g014780, Sopen09g014940, Sopen09g014970, Sopen09g015040, Sopen09g015050, Sopen09g015230, Sopen09g015520, Sopen09g015580, Sopen09g015690, Sopen09g016440, Sopen09g016510, Sopen09g016820, Sopen09g016860, Sopen09g017300,
Sopen09g017480, Sopen09g017530, Sopen09g017850, Sopen09g018740, Sopen09g018890, Sopen09g019010, Sopen09g019400, Sopen09g019540, Sopen09g019610, Sopen09g019650, Sopen09g019670, Sopen09g019870, Sopen09g020270, Sopen09g020370, Sopen09g020460, Sopen09g020620, Sopen09g020860, Sopen09g020970, Sopen09g021370, Sopen09g021540, Sopen09g021680, Sopen09g021690, Sopen09g022570, Sopen09g022620, Sopen09g022830,
Sopen09g022950, Sopen09g023150, Sopen09g023180, Sopen09g023230, Sopen09g023250, Sopen09g023340, Sopen09g024110, Sopen09g024250, Sopen09g024330, Sopen09g024480, Sopen09g024490, Sopen09g024590, Sopen09g024640, Sopen09g024650, Sopen09g024750, Sopen09g024880, Sopen09g025020, Sopen09g025630, Sopen09g025830, Sopen09g025870, Sopen09g025970, Sopen09g026160, Sopen09g026230, Sopen09g026250, Sopen09g026570,
Sopen09g026860, Sopen09g027020, Sopen09g027030, Sopen09g027050, Sopen09g027410, Sopen09g027580, Sopen09g028340, Sopen09g028920, Sopen09g029850, Sopen09g030020, Sopen09g030030, Sopen09g030110, Sopen09g030280, Sopen09g030440, Sopen09g030870, Sopen09g030950, Sopen09g031020, Sopen09g031960, Sopen09g031970, Sopen09g031980, Sopen09g032240, Sopen09g032290, Sopen09g032360, Sopen09g032420, Sopen09g032490,
Sopen09g032640, Sopen09g032810, Sopen09g032990, Sopen09g033290, Sopen09g033490, Sopen09g033530, Sopen09g033700, Sopen09g033780, Sopen09g033920, Sopen09g034010, Sopen09g034130, Sopen09g034340, Sopen09g034350, Sopen09g034730, Sopen09g034920, Sopen09g034940, Sopen09g034970, Sopen09g035260, Sopen09g035900, Sopen09g035910, Sopen09g036000, Sopen09g036260, Sopen09g036270, Sopen10g001220, Sopen10g001470,
Sopen10g001480, Sopen10g001500, Sopen10g001870, Sopen10g001890, Sopen10g002040, Sopen10g002080, Sopen10g002090, Sopen10g002200, Sopen10g002240, Sopen10g002270, Sopen10g002330, Sopen10g003220, Sopen10g003400, Sopen10g003430, Sopen10g003950, Sopen10g004510, Sopen10g004610, Sopen10g004640, Sopen10g005180, Sopen10g005310, Sopen10g005680, Sopen10g005690, Sopen10g005970, Sopen10g005990, Sopen10g006130,
Sopen10g006180, Sopen10g006440, Sopen10g006700, Sopen10g006820, Sopen10g007060, Sopen10g007180, Sopen10g007370, Sopen10g007430, Sopen10g007450, Sopen10g007570, Sopen10g007600, Sopen10g007940, Sopen10g007980, Sopen10g008050, Sopen10g008630, Sopen10g008800, Sopen10g008820, Sopen10g009450, Sopen10g009600, Sopen10g009820, Sopen10g009960, Sopen10g010350, Sopen10g010430, Sopen10g010580, Sopen10g010660,
Sopen10g011380, Sopen10g011480, Sopen10g012030, Sopen10g012070, Sopen10g012280, Sopen10g012290, Sopen10g012410, Sopen10g013110, Sopen10g013250, Sopen10g013280, Sopen10g013970, Sopen10g014160, Sopen10g014420, Sopen10g014680, Sopen10g014780, Sopen10g014790, Sopen10g014990, Sopen10g015090, Sopen10g015510, Sopen10g015520, Sopen10g015940, Sopen10g016310, Sopen10g016320, Sopen10g016420, Sopen10g016560,
Sopen10g016570, Sopen10g016930, Sopen10g017020, Sopen10g017120, Sopen10g017370, Sopen10g017830, Sopen10g017870, Sopen10g017900, Sopen10g018190, Sopen10g018510, Sopen10g018660, Sopen10g018880, Sopen10g019320, Sopen10g019660, Sopen10g020060, Sopen10g020090, Sopen10g020170, Sopen10g020500, Sopen10g020580, Sopen10g020960, Sopen10g021380, Sopen10g021420, Sopen10g021690, Sopen10g021710, Sopen10g022310,
Sopen10g022420, Sopen10g022460, Sopen10g022830, Sopen10g022990, Sopen10g023140, Sopen10g023200, Sopen10g023250, Sopen10g023550, Sopen10g023630, Sopen10g023690, Sopen10g023780, Sopen10g024030, Sopen10g024110, Sopen10g024210, Sopen10g024340, Sopen10g024350, Sopen10g024610, Sopen10g024670, Sopen10g025120, Sopen10g025140, Sopen10g025290, Sopen10g025310, Sopen10g025340, Sopen10g025350, Sopen10g025380,
Sopen10g025540, Sopen10g026000, Sopen10g026170, Sopen10g026290, Sopen10g026300, Sopen10g026440, Sopen10g026650, Sopen10g026790, Sopen10g026850, Sopen10g026970, Sopen10g026990, Sopen10g027480, Sopen10g027490, Sopen10g027570, Sopen10g027730, Sopen10g027840, Sopen10g028270, Sopen10g028950, Sopen10g029130, Sopen10g029270, Sopen10g029620, Sopen10g029840, Sopen10g029940, Sopen10g029960, Sopen10g030140,
Sopen10g030150, Sopen10g030490, Sopen10g030590, Sopen10g030630, Sopen10g030980, Sopen10g031490, Sopen10g031700, Sopen10g031730, Sopen10g031750, Sopen10g031760, Sopen10g032260, Sopen10g032640, Sopen10g032660, Sopen10g032710, Sopen10g032740, Sopen10g032810, Sopen10g033200, Sopen10g033220, Sopen10g033440, Sopen10g033660, Sopen10g033800, Sopen10g033940, Sopen10g033980, Sopen10g034020, Sopen10g034080,
Sopen10g034430, Sopen10g034470, Sopen10g034480, Sopen10g034660, Sopen10g034860, Sopen10g034920, Sopen10g034930, Sopen10g035070, Sopen10g035210, Sopen10g035350, Sopen10g036160, Sopen11g001110, Sopen11g001340, Sopen11g001860, Sopen11g002290, Sopen11g002560, Sopen11g002610, Sopen11g002620, Sopen11g003160, Sopen11g003540, Sopen11g003800, Sopen11g003850, Sopen11g003920, Sopen11g004250, Sopen11g004340,
Sopen11g004560, Sopen11g004580, Sopen11g004720, Sopen11g004850, Sopen11g004960, Sopen11g004970, Sopen11g005090, Sopen11g005140, Sopen11g005580, Sopen11g005600, Sopen11g005610, Sopen11g005770, Sopen11g006270, Sopen11g006290, Sopen11g006620, Sopen11g006880, Sopen11g006890, Sopen11g006990, Sopen11g007460, Sopen11g007770, Sopen11g008140, Sopen11g008410, Sopen11g008490, Sopen11g008600, Sopen11g008910,
Sopen11g008980, Sopen11g009190, Sopen11g009450, Sopen11g009670, Sopen11g009800, Sopen11g009810, Sopen11g010090, Sopen11g010210, Sopen11g010320, Sopen11g010340, Sopen11g010750, Sopen11g011130, Sopen11g012060, Sopen11g012430, Sopen11g012600, Sopen11g013060, Sopen11g013160, Sopen11g013460, Sopen11g013820, Sopen11g013950, Sopen11g014040, Sopen11g014220, Sopen11g014430, Sopen11g015270, Sopen11g015280,
Sopen11g015430, Sopen11g015470, Sopen11g015660, Sopen11g015760, Sopen11g015910, Sopen11g016430, Sopen11g016620, Sopen11g016720, Sopen11g016760, Sopen11g016770, Sopen11g017160, Sopen11g017230, Sopen11g017320, Sopen11g017430, Sopen11g017970, Sopen11g018050, Sopen11g018370, Sopen11g018480, Sopen11g018660, Sopen11g018770, Sopen11g018990, Sopen11g019070, Sopen11g019140, Sopen11g020540, Sopen11g021190,
Sopen11g021200, Sopen11g021230, Sopen11g021250, Sopen11g021530, Sopen11g022320, Sopen11g022350, Sopen11g022600, Sopen11g022620, Sopen11g022660, Sopen11g022960, Sopen11g023040, Sopen11g023100, Sopen11g023130, Sopen11g023230, Sopen11g023410, Sopen11g023710, Sopen11g023980, Sopen11g024620, Sopen11g024910, Sopen11g024930, Sopen11g025200, Sopen11g025760, Sopen11g025800, Sopen11g025850, Sopen11g026000,
Sopen11g026210, Sopen11g026500, Sopen11g027100, Sopen11g027130, Sopen11g027170, Sopen11g027230, Sopen11g027270, Sopen11g027530, Sopen11g027550, Sopen11g027560, Sopen11g027590, Sopen11g027710, Sopen11g028060, Sopen11g028280, Sopen11g028620, Sopen11g028810, Sopen11g028850, Sopen11g028860, Sopen11g028880, Sopen11g028920, Sopen11g028930, Sopen11g029000, Sopen11g029050, Sopen11g029580, Sopen11g029590,
Sopen11g029620, Sopen11g029970, Sopen11g030000, Sopen11g030040, Sopen11g030410, Sopen11g030900, Sopen12g001020, Sopen12g001390, Sopen12g002250, Sopen12g002460, Sopen12g002470, Sopen12g002830, Sopen12g002850, Sopen12g002860, Sopen12g003240, Sopen12g003710, Sopen12g004000, Sopen12g004550, Sopen12g004650, Sopen12g005070, Sopen12g005520, Sopen12g005770, Sopen12g005930, Sopen12g006250, Sopen12g006830,
Sopen12g007130, Sopen12g007190, Sopen12g007940, Sopen12g007970, Sopen12g008160, Sopen12g008250, Sopen12g008400, Sopen12g008450, Sopen12g008810, Sopen12g009100, Sopen12g009140, Sopen12g009400, Sopen12g009410, Sopen12g009510, Sopen12g009640, Sopen12g009800, Sopen12g009810, Sopen12g010060, Sopen12g010070, Sopen12g010350, Sopen12g010700, Sopen12g010810, Sopen12g010820, Sopen12g011360, Sopen12g011730,
Sopen12g011760, Sopen12g012160, Sopen12g012360, Sopen12g012500, Sopen12g012740, Sopen12g013210, Sopen12g013300, Sopen12g013370, Sopen12g013600, Sopen12g013780, Sopen12g013870, Sopen12g013940, Sopen12g014010, Sopen12g014180, Sopen12g014220, Sopen12g014370, Sopen12g014420, Sopen12g014500, Sopen12g014630, Sopen12g014850, Sopen12g014860, Sopen12g015290, Sopen12g015400, Sopen12g015460, Sopen12g015870,
Sopen12g015970, Sopen12g016370, Sopen12g016440, Sopen12g016740, Sopen12g017130, Sopen12g017230, Sopen12g017240, Sopen12g017300, Sopen12g017600, Sopen12g017840, Sopen12g017890, Sopen12g018010, Sopen12g018220, Sopen12g018690, Sopen12g018760, Sopen12g018790, Sopen12g018840, Sopen12g019620, Sopen12g019950, Sopen12g020300, Sopen12g020320, Sopen12g020420, Sopen12g020500, Sopen12g020880, Sopen12g021050,
Sopen12g021430, Sopen12g021500, Sopen12g021820, Sopen12g022080, Sopen12g022210, Sopen12g022260, Sopen12g022350, Sopen12g023220, Sopen12g023520, Sopen12g023530, Sopen12g023680, Sopen12g023830, Sopen12g023940, Sopen12g024010, Sopen12g024250, Sopen12g024340, Sopen12g024480, Sopen12g024510, Sopen12g024520, Sopen12g024540, Sopen12g024800, Sopen12g026530, Sopen12g027120, Sopen12g027160, Sopen12g027600,
Sopen12g027680, Sopen12g027890, Sopen12g027940, Sopen12g028280, Sopen12g028360, Sopen12g028790, Sopen12g029640, Sopen12g030700, Sopen12g031160, Sopen12g031380, Sopen12g031590, Sopen12g031820, Sopen12g031850, Sopen12g032000, Sopen12g032020, Sopen12g032070, Sopen12g032420, Sopen12g032530, Sopen12g032600, Sopen12g033130, Sopen12g033260, Sopen12g033300, Sopen12g033320, Sopen12g033470, Sopen12g033600,
Sopen12g033960, Sopen12g033990, Sopen12g034030, Sopen12g034140, Sopen12g034150, Sopen12g034450, Sopen12g034510, Sopen12g034590, Sopen12g034910, Sopen12g034960

Regulon: Sopen01g029490 targets
